Peroxisomal fatty acid beta-oxidation in Aureobasidium namibiae CBS 147.97

Class: Lipid metabolism. Proteins placed by automatic annotation (unreviewed entries).

Member: acyl-CoA oxidase (EC 1.3.3.6). Genes: M436DRAFT_80516 (A0A074WU39)
  a 2,3-saturated acyl-CoA + O2 = a (2E)-enoyl-CoA + H2O2 [RHEA:38959]
